Urate degradation in Gluconacetobacter azotocaptans

Class: Purine metabolism. Proteins placed by automatic annotation (unreviewed entries).

Sub-pathway: (S)-allantoin from urate
Step 3 of 3: 2-oxo-4-hydroxy-4-carboxy-5-ureidoimidazoline decarboxylase (EC 4.1.1.97). Genes: uraD (HLH34_12935, A0A7W4JTW7)
  5-hydroxy-2-oxo-4-ureido-2,5-dihydro-1H-imidazole-5-carboxylate + H(+) = (S)-allantoin + CO2 [RHEA:26301]
